Phytohormone action > cytokinin > perception and signal transduction > A-type ARR response regulator
Manihot esculenta, MapMan bin assignment (MapMan store resource 540)

Identifier: 11.4.2.5
Parent bin: Phytohormone action > cytokinin > perception and signal transduction

Genes assigned to this bin (13):
- LOC110606754 (two-component response regulator ORR3)
- LOC110608506 (two-component response regulator ORR9)
- LOC110613951 (two-component response regulator ORR9)
- LOC110614606 (two-component response regulator ARR5)
- LOC110616296 (two-component response regulator ARR5)
- LOC110616948 (two-component response regulator ARR5)
- LOC110618699 (two-component response regulator ARR17)
- LOC110619327 (two-component response regulator ARR17)
- LOC110621313 (two-component response regulator ARR8)
- LOC110622643 (two-component response regulator ARR8)
- LOC110626544 (two-component response regulator ORR9)
- LOC110630893 (two-component response regulator ARR6)
- manes.07g143100
